# Pyruvate metabolism - Magnetospirillum gryphiswaldense MSR-1
KEGG pathway mgry00620
Organism: Magnetospirillum gryphiswaldense MSR-1 (Prokaryotes > Bacteria > Alphaproteobacteria > Magnetospirillum)
Projected from a reference pathway through KEGG orthologs, so not all of it need apply to this organism.
Class: Metabolism > Carbohydrate metabolism

## Pyruvate oxidation, pyruvate => acetyl-CoA (module M00307, complete in this genome)
(1) Pyruvate + Thiamin diphosphate => 2-(alpha-Hydroxyethyl)thiamine diphosphate. Pyruvate + Thiamin diphosphate <=> 2-(alpha-Hydroxyethyl)thiamine diphosphate + CO2 (R00014, EC 1.2.4.1). Catalysed by pyruvate dehydrogenase E1 component subunit alpha: acoA (MSR1_12930); pyruvate dehydrogenase E1 component subunit beta: bfmBAB (MSR1_12920).
(2) 2-(alpha-Hydroxyethyl)thiamine diphosphate + Enzyme N6-(lipoyl)lysine <=> [Dihydrolipoyllysine-residue acetyltransferase] S-acetyldihydrolipoyllysine + Thiamin diphosphate (R03270, EC 1.2.4.1). Catalysed by pyruvate dehydrogenase E1 component subunit alpha: acoA; pyruvate dehydrogenase E1 component subunit beta: bfmBAB.
(3) [Dihydrolipoyllysine-residue acetyltransferase] S-acetyldihydrolipoyllysine <=> Acetyl-CoA + Enzyme N6-(dihydrolipoyl)lysine. Acetyl-CoA + Enzyme N6-(dihydrolipoyl)lysine <=> CoA + [Dihydrolipoyllysine-residue acetyltransferase] S-acetyldihydrolipoyllysine (R02569, EC 2.3.1.12). Catalysed by pyruvate dehydrogenase E2 component (dihydrolipoyllysine-residue acetyltransferase): pdhC (MSR1_12910).
  Alternative to steps 1-3: Pyruvate => Acetyl-CoA. Pyruvate + CoA + NAD+ <=> Acetyl-CoA + CO2 + NADH + H+ (R00209, EC 1.2.1.104). Catalysed by pyruvate dehydrogenase E1 component subunit alpha: acoA; pyruvate dehydrogenase E1 component subunit beta: bfmBAB; dihydrolipoyl dehydrogenase: lpd3 (MSR1_27340), lpd (MSR1_12880); pyruvate dehydrogenase E2 component (dihydrolipoyllysine-residue acetyltransferase): pdhC. Alternatively: 2 Reduced ferredoxin + Acetyl-CoA + CO2 + 2 H+ <=> 2 Oxidized ferredoxin + Pyruvate + CoA (R01196, EC 1.2.7.1). Catalysed by pyruvate ferredoxin oxidoreductase alpha subunit: porA (MSR1_11920); pyruvate ferredoxin oxidoreductase beta subunit: porB (MSR1_11930); pyruvate ferredoxin oxidoreductase gamma subunit: porC (MSR1_11910).
(4) Enzyme N6-(dihydrolipoyl)lysine <=> Enzyme N6-(lipoyl)lysine. Enzyme N6-(dihydrolipoyl)lysine + NAD+ <=> Enzyme N6-(lipoyl)lysine + NADH + H+ (R07618, EC 1.8.1.4). Catalysed by dihydrolipoyl dehydrogenase: lpd3, lpd.

## Phosphate acetyltransferase-acetate kinase pathway, acetyl-CoA => acetate (module M00579, complete in this genome)
(1) Acetyl-CoA <=> Acetyl phosphate. Acetyl-CoA + Orthophosphate <=> CoA + Acetyl phosphate (R00230, EC 2.3.1.8). Catalysed by phosphate acetyltransferase: pta (MSR1_12440).
(2) Acetyl phosphate <=> Acetate. ATP + Acetate <=> ADP + Acetyl phosphate (R00315, EC 2.7.2.1). Catalysed by acetate kinase: ackA (MSR1_12430).

## CAM (Crassulacean acid metabolism), dark (module M00168, complete in this genome)
(1) Phosphoenolpyruvate + CO2 => Oxaloacetate. Orthophosphate + Oxaloacetate <=> H2O + Phosphoenolpyruvate + CO2 (R00345, EC 4.1.1.31). Catalysed by phosphoenolpyruvate carboxylase: ppc (MSR1_20500).
(2) Oxaloacetate <=> (S)-Malate. (S)-Malate + NAD+ <=> Oxaloacetate + NADH + H+ (R00342, EC 1.1.1.37). Catalysed by malate dehydrogenase: mdh (MSR1_27390).

## CAM (Crassulacean acid metabolism), light (module M00169, complete in this genome)
(1) (S)-Malate <=> Pyruvate + CO2. (S)-Malate + NADP+ <=> Pyruvate + CO2 + NADPH + H+ (R00216, EC 1.1.1.40). Catalysed by malate dehydrogenase (oxaloacetate-decarboxylating)(NADP+): maeB (MSR1_27640), tme (MSR1_29390).
(2) Pyruvate <=> Phosphoenolpyruvate. ATP + Pyruvate + Orthophosphate <=> AMP + Phosphoenolpyruvate + Diphosphate (R00206, EC 2.7.9.1). Catalysed by pyruvate, orthophosphate dikinase: ppdK (MSR1_39470).

## Further reactions
  Phosphoenolpyruvate => Pyruvate. ATP + Pyruvate <=> ADP + Phosphoenolpyruvate (R00200, EC 2.7.1.40). Catalysed by pyruvate kinase: ttuE (MSR1_01980).
  Acetyl phosphate => Acetate. Acetyl phosphate + H2O <=> Acetate + Orthophosphate (R00317, EC 3.6.1.7). Catalysed by acylphosphatase: acyP (MSR1_28890).
  Acetate <=> Acetyl adenylate. ATP + Acetate <=> Diphosphate + Acetyl adenylate (R00316, EC 6.2.1.1). Catalysed by acetyl-CoA synthetase: acsA_1 (MSR1_04650), acsA_4 (MSR1_24870), acsA_5 (MSR1_35620), acsA_3 (MSR1_15070).
  Acetyl adenylate <=> Acetyl-CoA. Acetyl adenylate + CoA <=> AMP + Acetyl-CoA (R00236, EC 6.2.1.1). Catalysed by acetyl-CoA synthetase: acsA_1, acsA_4, acsA_5, acsA_3.
  Acetyl-CoA => Acetoacetyl-CoA. 2 Acetyl-CoA <=> CoA + Acetoacetyl-CoA (R00238, EC 2.3.1.9). Catalysed by acetyl-CoA C-acetyltransferase: phbA (MSR1_04790), thlA (MSR1_20050).
  Acetyl-CoA => (R)-2-Hydroxybutane-1,2,4-tricarboxylate. Acetyl-CoA + H2O + 2-Oxoglutarate <=> (R)-2-Hydroxybutane-1,2,4-tricarboxylate + CoA (R00271, EC 2.3.3.14). Catalysed by homocitrate synthase NifV: leuA_3 (MSR1_18880).
  Acetyl-CoA => Malonyl-CoA. ATP + Acetyl-CoA + HCO3- <=> ADP + Orthophosphate + Malonyl-CoA (R00742, EC 6.4.1.2). Catalysed by acetyl-CoA carboxylase, biotin carboxylase subunit: accC (MSR1_16790); acetyl-CoA carboxylase carboxyl transferase subunit alpha: accA (MSR1_33170); acetyl-CoA carboxylase carboxyl transferase subunit beta: accD (MSR1_05690); acetyl-CoA carboxylase biotin carboxyl carrier protein: accB (MSR1_16780).
  Acetyl-CoA => alpha-Isopropylmalate. alpha-Isopropylmalate + CoA <=> Acetyl-CoA + 3-Methyl-2-oxobutanoic acid + H2O (R01213, EC 2.3.3.13). Catalysed by 2-isopropylmalate synthase: leuA_2 (MSR1_17760), leuA_4 (MSR1_37910), leuA_1 (MSR1_16250).
  (R)-Lactate => Pyruvate. (R)-Lactate + Acceptor <=> Pyruvate + Reduced acceptor (R00297, EC 1.1.99.6). Catalysed by D-lactate dehydrogenase: MSR1_05080.
  Phosphoenolpyruvate => Pyruvate. Nucleoside triphosphate + Pyruvate <=> NDP + Phosphoenolpyruvate (R02320, EC 2.7.1.40). Catalysed by pyruvate kinase: ttuE.
  Oxaloacetate <=> Phosphoenolpyruvate. GTP + Oxaloacetate <=> GDP + Phosphoenolpyruvate + CO2 (R00431, EC 4.1.1.32). Catalysed by phosphoenolpyruvate carboxykinase (GTP): pckG (MSR1_05450).
  Oxaloacetate <=> Phosphoenolpyruvate. ITP + Oxaloacetate <=> IDP + Phosphoenolpyruvate + CO2 (R00726, EC 4.1.1.32). Catalysed by phosphoenolpyruvate carboxykinase (GTP): pckG.
  Oxaloacetate => Pyruvate. Oxaloacetate + 2 Sodium cation <=> Pyruvate + CO2 + 2 Sodium cation (R12212, EC 7.2.4.2). Catalysed by carboxybiotin decarboxylase: madB (MSR1_01310).
  (S)-Malate <=> Fumarate. (S)-Malate <=> Fumarate + H2O (R01082, EC 4.2.1.2). Catalysed by fumarate hydratase, class I: fumA (MSR1_07890).
  Acetaldehyde <=> Acetate. Acetaldehyde + NADP+ + H2O <=> Acetate + NADPH + H+ (R00711, EC 1.2.1.-). Catalysed by aldehyde dehydrogenase: acoD (MSR1_33720).
  (R)-S-Lactoylglutathione => (R)-Lactate. (R)-S-Lactoylglutathione + H2O <=> Glutathione + (R)-Lactate (R01736, EC 3.1.2.6). Catalysed by hydroxyacylglutathione hydrolase: gloB_2 (MSR1_27150), MSR1_24500.
  (R)-S-Lactoylglutathione <=> Methylglyoxal. (R)-S-Lactoylglutathione <=> Glutathione + Methylglyoxal (R02530, EC 4.4.1.5). Catalysed by lactoylglutathione lyase: gloA (MSR1_10670).

## Compounds on the reference map, across all species
Pyruvate; Acetyl-CoA; Acetate; Oxaloacetate; Succinate; Formate; Thiamin diphosphate; Phosphoenolpyruvate; Malonyl-CoA; Acetaldehyde; Fumarate; (S)-Malate; (S)-Lactate; Acetyl phosphate; (R)-Lactate; Acetoacetyl-CoA; (S)-Lactaldehyde; Ethanol; Methylglyoxal; (R)-Lactaldehyde; (R)-2-Hydroxybutane-1,2,4-tricarboxylate; (R)-2-Ethylmalate; alpha-Isopropylmalate; Acetylenedicarboxylate; (R)-S-Lactoylglutathione; 2-Hydroxyethylenedicarboxylate; 2-(alpha-Hydroxyethyl)thiamine diphosphate; Acetyl adenylate; 2-Propylmalate; Enzyme N6-(lipoyl)lysine; Enzyme N6-(dihydrolipoyl)lysine; [Dihydrolipoyllysine-residue acetyltransferase] S-acetyldihydrolipoyllysine

## Modules complete in this genome
  Phosphate acetyltransferase-acetate kinase pathway, acetyl-CoA => acetate (M00579)
  CAM (Crassulacean acid metabolism), dark (M00168)
  Pyruvate oxidation, pyruvate => acetyl-CoA (M00307)
  CAM (Crassulacean acid metabolism), light (M00169)

## Related pathways
  Glycolysis / Gluconeogenesis; Citrate cycle (TCA cycle); Fatty acid biosynthesis; Alanine, aspartate and glutamate metabolism; Glycine, serine and threonine metabolism; Valine, leucine and isoleucine biosynthesis; Lysine biosynthesis; Glyoxylate and dicarboxylate metabolism; Propanoate metabolism; Butanoate metabolism; Nicotinate and nicotinamide metabolism
